# Biosynthesis of various plant secondary metabolites - Erythrobacteraceae bacterium WH01K
KEGG pathway ebk00999
Organism: Erythrobacteraceae bacterium WH01K (Prokaryotes > Bacteria > Alphaproteobacteria > unclassified Erythrobacteraceae)
Derived from the reference map by orthology, which does not show that the pathway is active here.
Only part of this genome's gene assignments is listed here.
Class: Metabolism > Biosynthesis of other secondary metabolites

Reactions:
* L-Methionine => S-Adenosyl-L-methionine. Orthophosphate + Diphosphate + S-Adenosyl-L-methionine <=> ATP + L-Methionine + H2O (R00177, EC 2.5.1.6). Catalysed by S-adenosylmethionine synthetase: metK (PF049_01070).
